AGORA2 Barnesiella intestinihominis ERR2221140: Biotin metabolism
Organism: Barnesiella intestinihominis ERR2221140
4 reactions and 5 genes.

1. 8-amino-7-oxononanoate synthase, EC 2.3.1.47
   L-alanine + H+ + Pimeloyl-CoA <-> 8-Amino-7-oxononanoate + CO2 + CoA  (cytosol)
   Genes: ERR2221140.contigs.RAST.CDS.863 or ERR2221140.contigs.RAST.CDS.2854

2. adenosylmethionine-8-amino-7-oxononanoate transaminase, EC 2.6.1.62
   8-Amino-7-oxononanoate + S-Adenosyl-L-methionine <-> S-Adenosyl-4-methylthio-2-oxobutanoate + 7,8-Diaminononanoate  (cytosol)
   Genes: ERR2221140.contigs.RAST.CDS.862

3. dethiobiotin synthase, EC 6.3.3.3
   ATP + CO2 + 7,8-Diaminononanoate -> ADP + Dethiobiotin + 3 H+ + phosphate  (cytosol)
   Genes: ERR2221140.contigs.RAST.CDS.865

4. Biotin synthase, EC 2.8.1.6
   S-Adenosyl-L-methionine + Dethiobiotin + Sulfur -> Biotin + 5-Deoxyadenosine + H+ + L-methionine  (cytosol)
   Genes: ERR2221140.contigs.RAST.CDS.2829

Genes: ERR2221140.contigs.RAST.CDS.862, ERR2221140.contigs.RAST.CDS.863, ERR2221140.contigs.RAST.CDS.2854, ERR2221140.contigs.RAST.CDS.2829, ERR2221140.contigs.RAST.CDS.865